L-isoleucine biosynthesis in Trinickia dabaoshanensis

Class: Amino-acid biosynthesis. Proteins placed by automatic annotation (unreviewed entries).

Sub-pathway: 2-oxobutanoate from L-threonine
Step 1 of 1: threonine ammonia-lyase (EC 4.3.1.19). Genes: ilvA (C0Z18_10450, A0A2N7VTM1), ilvA (C0Z18_08490, A0A2N7VW01)
  L-threonine = 2-oxobutanoate + NH4(+) [RHEA:22108]

Sub-pathway: L-isoleucine from 2-oxobutanoate
Step 1 of 4: acetolactate synthase (EC 2.2.1.6). Genes: ilvB (C0Z18_15580, A0A2N7VNQ6), C0Z18_15575 (A0A2N7VNT2)
  2 pyruvate + H(+) = (2S)-2-acetolactate + CO2 [RHEA:25249]
Step 2 of 4: ketol-acid reductoisomerase (NADP(+)) (EC 1.1.1.86); ketol-acid reductoisomerase [NAD(P)(+)] (EC 1.1.1.383). Genes: ilvC (C0Z18_15570, A0A2N7VNM0)
  (2R)-2,3-dihydroxy-3-methylbutanoate + NADP(+) = (2S)-2-acetolactate + NADPH + H(+) [RHEA:22068]
  (2R,3R)-2,3-dihydroxy-3-methylpentanoate + NADP(+) = (S)-2-ethyl-2-hydroxy-3-oxobutanoate + NADPH + H(+) [RHEA:13493]
Step 3 of 4: dihydroxy-acid dehydratase (EC 4.2.1.9). Genes: ilvD (C0Z18_16485, A0A2N7VN81)
  (2R)-2,3-dihydroxy-3-methylbutanoate = 3-methyl-2-oxobutanoate + H2O [RHEA:24809]
  (2R,3R)-2,3-dihydroxy-3-methylpentanoate = (S)-3-methyl-2-oxopentanoate + H2O [RHEA:27694]
Step 3 of 4: dihydroxy-acid dehydratase (EC 4.2.1.9). Genes: ilvD (C0Z18_29720, A0A2N7VCC6)
  (2R,3R)-2,3-dihydroxy-3-methylpentanoate = (S)-3-methyl-2-oxopentanoate + H2O [RHEA:27694]
  (2R)-2,3-dihydroxy-3-methylbutanoate = 3-methyl-2-oxobutanoate + H2O [RHEA:24809]
Step 4 of 4: branched-chain-amino-acid transaminase (EC 2.6.1.42). Genes: ilvE (C0Z18_20410, A0A2N7VJY5)
  L-leucine + 2-oxoglutarate = 4-methyl-2-oxopentanoate + L-glutamate [RHEA:18321]
  L-valine + 2-oxoglutarate = 3-methyl-2-oxobutanoate + L-glutamate [RHEA:24813]
  L-isoleucine + 2-oxoglutarate = (S)-3-methyl-2-oxopentanoate + L-glutamate [RHEA:24801]
